One subsystem of EMBL GEMs Idiomarina woesei DSM 27808, a genome-scale metabolic model of Idiomarina woesei DSM 27808: 4 reactions and 2 genes.
The model file names no subsystems; reactions are grouped by the subsystem or pathway that their identifiers have in BiGG, VMH, KEGG or MetaCyc, so a group may be only a fragment of its pathway.

1. 4-(2-Aminoethyl)-1,2-benzenediol:oxygen oxidoreductase(deaminating)(flavin-containing), EC 1.4.99.4
   Dopamine + H2O + O2 -> 3,4-Dihydroxyphenylacetaldehyde + Hydrogen peroxide + Ammonium  (periplasm)

2. Allantoinase, EC 3.5.2.5
   Allantoin + H2O -> Allantoate + H+  (cytosol)
   Genes: WP_055438638.1

3. Nitric Oxide reductase (cytochrome b) periplasmic
   Menaquinol 8 [cytosol] + 2 Nitric oxide [periplasm] -> Menaquinone 8 [cytosol] + H2O [periplasm] + Nitrous oxide [periplasm]
   Genes: WP_055439099.1

4. Ureidoglycolate hydrolase, EC 3.5.3.19
   2 H+ + H2O + (-)-Ureidoglycolate -> CO2 + Glyoxylate + 2 Ammonium  (cytosol)

Genes: WP_055438638.1, WP_055439099.1

Subsystem: Nitrogen metabolism